EMBL GEMs Bradyrhizobium erythrophlei MT12, a genome-scale metabolic model of Bradyrhizobium erythrophlei MT12: subsystems with one or two reactions
The model file names no subsystems; reactions are grouped by the subsystem or pathway that their identifiers have in BiGG, VMH, KEGG or MetaCyc, so a group may be only a fragment of its pathway.

Benzoate degradation
1. 3-oxoadipyl-CoA thiolase (3OXCOAT), EC 2.3.1.174
   CoA + 3-Oxoadipyl-CoA → Acetyl-CoA + Succinyl-CoA  (cytosol)
   Genes: WP_092119594.1 or WP_092120225.1 or WP_092120309.1 or WP_092124506.1

Urea cycle and metabolism of amino groups
1. 4-Aminobutyraldehyde:NAD+ oxidoreductase (4ABUTD), EC 1.2.1.3
   4-Aminobutanal + H2O + NADP+ → 4-Aminobutanoate + 2 H+ + NADPH  (cytosol)
   Genes: WP_092115242.1

Aminosugars metabolism
1. Phosphoacetylglucosamine mutase (ACGAMPM), EC 5.4.2.3
   N-Acetyl-D-glucosamine 6-phosphate ⇌ N-Acetyl-D-glucosamine 1-phosphate  (cytosol)

Nucleotides
1. Adenylate kinase (d form) (ADKd)
   DAMP + DATP ⇌ 2 DADP  (cytosol)
   Genes: WP_092114983.1
2. Sulfate adenylyltransferase (SADT), EC 2.7.7.4
   ATP + H+ + Sulfate → Adenosine 5'-phosphosulfate + Diphosphate  (cytosol)
   Genes: WP_092118904.1 and WP_092122853.1

Transport of unknown mechanism
1. Acetamide transport, extracellular (ADtr)
   Acetamide [extracellular space] ⇌ Acetamide [cytosol]

Coenzymes and prosthetic groups
1. 4 amino 5 hydroxymethyl 2 methylpyrimidine synthetase (AHMMPS_1)
   5-amino-1-(5-phospho-D-ribosyl)imidazole + H2O → 4-Amino-5-hydroxymethyl-2-methylpyrimidine + Glycolaldehyde + 0.5 O2 + Phosphate  (cytosol)
   Genes: WP_092116012.1

IMP Biosynthesis
1. Phosphoribosylaminoimidazole carboxylase (AIRCr), EC 4.1.1.21
   5-amino-1-(5-phospho-D-ribosyl)imidazole + CO2 ⇌ 5-amino-1-(5-phospho-D-ribosyl)imidazole-4-carboxylate + H+  (cytosol)
   Genes: WP_092123508.1 and WP_092123510.1

Stickland Reaction
1. D-alanine transaminase (ALATA_D), EC 2.6.1.21
   2-Oxoglutarate + D-Alanine ⇌ D-Glutamate + Pyruvate  (cytosol)
   Genes: WP_092123974.1

Glycerolipid metabolism
1. Alcohol dehydrogenase  glycerol  NADP (ALCD19y), EC 1.1.1.72
   D-Glyceraldehyde + H+ + NADPH → Glycerol + NADP+  (cytosol)
   Genes: WP_092123614.1 or WP_092124314.1
2. D-Glyceraldehyde dehydrogenase (GLYALDDr), EC 1.2.1.3
   D-Glyceraldehyde + H2O + NAD+ → (R)-Glycerate + 2 H+ + NADH  (cytosol)
   Genes: WP_092115242.1 or WP_092123944.1

Redox Metabolism
1. Peroxidase (multiple substrates) (PRDX), EC 1.11.1.7
   Hydrogen peroxide + Methanol → Formaldehyde + 2 H2O  (cytosol)
   Genes: WP_092118836.1
2. Aldehyde dehydrogenase  formaldehyde  NAD (ALDD1), EC 1.2.1.46
   Formaldehyde + H2O + NAD+ → Formate + 2 H+ + NADH  (cytosol)
   Genes: WP_092120594.1 or WP_092123944.1

Ubiquinone Biosynthesis
1. S-adenosylmethione:2-demthylmenaquinone methyltransferase (menaquinone 8) (AMMQT8)
   2-Demethylmenaquinone 8 + S-Adenosyl-L-methionine + H+ → S-Adenosyl-L-homocysteine + Menaquinol 8  (cytosol)
   Genes: WP_092126553.1

Urea cycle/amino group metabolism
1. Arginase (ARGN), EC 3.5.3.1
   L-Arginine + H2O → Ornithine + Urea  (cytosol)
   Genes: WP_092122873.1

Alternate Carbon and Nitrogen source, Amines and Polyamines Metabolism
1. Betaine-aldehyde dehydrogenase (BETALDHy), EC 1.2.1.8
   Betaine aldehyde + H2O + NADP+ → Glycine betaine + 2 H+ + NADPH  (cytosol)
   Genes: WP_092123290.1

Aromatic Compounds Degradation, Toluene Pathway
1. Catechol 2 3 dioxygenase (CAT23DOX), EC 1.13.11.2
   O2 + Catechol → 2-Hydroxymuconate semialdehyde  (cytosol)
   Genes: WP_092112943.1
2. 2 hydroxymuconic semi aldehyde (HMSH), EC 3.7.1.9
   H2O + 2-Hydroxymuconate semialdehyde → Formate + 2 H+ + 2-Oxopent-4-enoate  (cytosol)
   Genes: WP_092124331.1

Pyrimidine metabolism
1. DCMP deaminase (DCMPDA), EC 3.5.4.12
   DCMP + H+ + H2O ⇌ DUMP + Ammonium  (cytosol)
   Genes: WP_092124204.1

Secondary transporters
1. 2-dehydro-3-deoxy-D-gluconate transport via proton symport, reversible (DDGLCNt2r)
   2-Dehydro-3-deoxy-D-gluconate [extracellular space] + H+ [extracellular space] ⇌ 2-Dehydro-3-deoxy-D-gluconate [cytosol] + H+ [cytosol]
2. D sorbitol transport in via proton symport (SBTt2)
   H+ [extracellular space] + D-Sorbitol [extracellular space] → H+ [cytosol] + D-Sorbitol [cytosol]

Folate biosynthesis
1. Dihydroneopterin aldolase (DHNPA_1)
   Dihydroneopterin → Glycolaldehyde + 2 Amino 4 hydroxy 6 hydroxymethyl 7 8 dihydropteridine  (cytosol)
2. Dihydropteroate synthase (DHPS)
   4-Aminobenzoate + 2 Amino 4 hydroxy 6 hydroxymethyl 7 8 dihydropteridine → Dihydropteroate + H2O  (cytosol)
   Genes: WP_092127032.1

Phenylacetyl-CoA pathway
1. 1,2-Dihydroxy-1,2-dihydrophenylacetyl-CoA Hydratase/Isomerase/Ketothiolase complex (DHPACCOAHIT)
   CoA + 2 H2O + 1,2-Dihydroxy-1,2-dihydrophenylacetyl-CoA → (3S)-3-Hydroxyadipyl-CoA + Acetyl-CoA + H+ + H2  (cytosol)
   Genes: WP_092124384.1 and WP_092124385.1 and WP_092124506.1

Methane metabolism
1. Formate dehydrogenase (FDH), EC 1.2.1.2
   Formate + NAD+ → CO2 + NADH  (cytosol)
   Genes: (WP_092115795.1 and WP_092115798.1) or (WP_092115798.1 and WP_092126050.1) or (WP_092122133.1 and WP_092125261.1) or (WP_092125260.1 and WP_092125262.1 and WP_092125263.1 and WP_092125264.1)

Wood Ljungadhl Pathway
1. Formate Dehydrogenase(Ferredoxin dependent) (FDH7)
   CO2 + H+ + Ferredoxin (reduced form 4:2) → Formate + Ferredoxin (oxidized form 4:2)  (cytosol)
   Genes: WP_092115678.1 or WP_092115795.1

Membrane bioenergetics
1. FMN reductase  NADPH dependent (FMNRy)
   FMN + H+ + NADPH → NADP+ + Flavin mononucleotide reduced  (cytosol)

Glycolysis
1. GADktpp, EC 1.1.99.3
   FAD [cytosol] + D-Gluconate [periplasm] ⇌ FADH2 [cytosol] + 2-Dehydro-D-gluconate [periplasm]
   Genes: WP_092118005.1 and WP_092126746.1

One carbon pool by folate
1. Glycine cleavage complex (GCCb), EC 2.1.2.10
   5,6,7,8-Tetrahydrofolate + S Aminomethyldihydrolipoylprotein → 5,10-Methylenetetrahydrofolate + Ammonium + Dihydrolipolprotein  (cytosol)

Membrane Metabolism
1. GGLUCT2
   5 L Glutamyl L alanine → L-Alanine + 5-Oxoproline  (cytosol)

Calvin cycle/Pentose phosphate pathway
1. Glyoxalase I; Ni-dependent (GLYOX_1), EC 4.4.1.5
   (R)-S-Lactoylglutathione ⇌ Reduced glutathione + Methylglyoxal  (cytosol)
   Genes: WP_092113921.1
2. Phosphoribulokinase (PRUK), EC 2.7.1.19
   ATP + D-Ribulose 5-phosphate → ADP + H+ + D-Ribulose 1,5-bisphosphate  (cytosol)

Glutathione metabolism
1. Glutathione peridoxase (GTHPi), EC 1.11.1.9
   2 Reduced glutathione + Hydrogen peroxide → Oxidized glutathione + 2 H2O  (cytosol)
   Genes: WP_092116112.1 or WP_092125579.1
2. 5-Oxoproline amidohydrolase (ATP-hydrolysing) (ir) (OPAH), EC 3.5.2.9
   ATP + 2 H2O + 5-Oxoproline → ADP + L-Glutamate + H+ + Phosphate  (cytosol)
   Genes: WP_092124873.1 or WP_092124874.1

Terpenoid backbone biosynthesis
1. Hydroxymethylglutaryl-CoA lyase (HMGL), EC 4.1.3.4
   Hydroxymethylglutaryl CoA → Acetoacetate + Acetyl-CoA  (cytosol)
   Genes: WP_092113958.1 or WP_092120906.1

Laminarine Metabolism
1. Laminarinase (extracellular) (LMNe)
   14 H2O + Laminarin (n=30 repeat units, beta -1,3 glc) → 15 Laminaribiose  (extracellular space)
   Genes: WP_092123373.1

Starch and sucrose metabolism
1. Alpha glucosidase (MALT), EC 3.2.1.20
   H2O + Maltose → 2 D-Glucose  (cytosol)
   Genes: WP_092120378.1

Polyprenyl Metabolism
1. 2C-methyl-D-erythritol 2,4 cyclodiphosphate dehydratase (MECDPDH)
   2-C-methyl-D-erythritol 2,4-cyclodiphosphate + H+ → 1-hydroxy-2-methyl-2-(E)-butenyl 4-diphosphate + H2O  (cytosol)
   Genes: WP_092120273.1

Photosynthesis
1. Mehler reaction (MEHLER), EC 1.6.3.2
   H+ + NADPH + 0.5 O2 → H2O + NADP+  (cytosol)
   Genes: WP_092117172.1

Inositol phosphate metabolism
1. Myo Inositol 1 phosphate synthase (MI1PS), EC 5.5.1.4
   D-Glucose 6-phosphate → 1D-myo-Inositol 1-phosphate  (cytosol)
   Genes: WP_092127326.1

1 2 Propanediol Catabolism
1. Methylmalonate-semialdehyde dehydrogenase (propanol) (MMSAD2), EC 1.2.1.87
   CoA + NAD+ + Propanal ⇌ H+ + NADH + Propanoyl-CoA  (cytosol)
   Genes: WP_092113144.1

Inositol Metabolism
1. Methylmalonate-semialdehyde dehydrogenase (malonic semialdehyde) (MMSAD3), EC 1.2.1.27
   CoA + Malonate semialdehyde + NAD+ → Acetyl-CoA + CO2 + NADH  (cytosol)
   Genes: WP_092113144.1 or WP_092126058.1

Sugar Metabolism
1. MOTS
   Maltoheptaose → Maltooligosyltrehalose  (cytosol)
2. MOTH
   H2O + Maltooligosyltrehalose → Maltopentaose + Trehalose  (cytosol)
   Genes: WP_092116182.1

Energy Metabolism
1. NADH dehydrogenase (NADHDH)
   3 H+ [cytosol] + NADH [cytosol] + Ubiquinone [cytosol] → NAD+ [cytosol] + 2 H+ [extracellular space] + Ubiquinol [cytosol]
   Genes: WP_092115796.1
2. Succinate dehydrogenase cytochrome b (SUCD3)
   FADH2 + Ubiquinone → FAD + Ubiquinol  (cytosol)
   Genes: WP_092125307.1

Respiratory chain
1. NADPHQR
   H+ + NADPH + Menaquinone 6 → NADP+ + Menaquinol 6  (cytosol)
   Genes: WP_092116880.1

Nicotinate and nicotinamide metabolism
1. NAPRTase (NAPRT), EC 2.4.2.11
   H+ + Nicotinate + 5-Phospho-alpha-D-ribose 1-diphosphate → Nicotinate D-ribonucleotide + Diphosphate  (cytosol)
   Genes: WP_092124890.1

Channel-type facilitator
1. Nitrite transport, extracellular (NARK)
   Nitrite [cytosol] → Nitrite [extracellular space]
   Genes: WP_092125799.1

Other
1. Ammomnium proton dissociation (NH3c)
   H+ + Ammonia ⇌ Ammonium  (cytosol)
   Genes: none (spontaneous)

Biomass and maintenance functions
1. Nucleoside-triphosphatase (ATP) (NTP1), EC 3.6.4.9
   ATP + H2O → ADP + H+ + Phosphate  (cytosol)
   Genes: WP_092118174.1 or WP_092120953.1 or WP_092122078.1 or WP_092123466.1
2. ATP maintenance requirement (ATPM), EC 3.6.1.15, 3.6.1.3, 3.6.1.5
   ATP + H2O → ADP + H+ + Phosphate  (cytosol)
   Genes: none (spontaneous)

Photorespiration/Glyoxylate Degredation
1. Oxalate decarboxylase (OXADC), EC 4.1.1.2
   H+ + Oxalate → CO2 + Formate  (cytosol)
   Genes: WP_092122201.1 or WP_092125312.1 or WP_092126814.1

Gluconeogenesis
1. Pyruvate dehydrogenase (lipoamide) (PDHa), EC 1.2.4.1
   H+ + Pyruvate + Lipoamide → CO2 + S-Acetyldihydrolipoamide  (cytosol)
   Genes: WP_092114545.1
2. Pyruvate dehydrogenase (dihydrolipoamide) reversible (PDHbr), EC 2.3.1.12
   CoA + S-Acetyldihydrolipoamide ⇌ Acetyl-CoA + Dihydrolipoamide  (cytosol)

Respiration
1. Polyphosphate kinase (PPK2r)
   ATP + Diphosphate → ADP + Inorganic triphosphate  (cytosol)
   Genes: WP_092113488.1 or WP_092115806.1
2. Polyphosphate kinase (PPKr)
   ATP + Phosphate → ADP + Diphosphate  (cytosol)
   Genes: WP_092115806.1

Vitamin B6 metabolism
1. Pyridoxine oxidase (PYDXNO), EC 1.4.3.5
   O2 + Pyridoxine → Hydrogen peroxide + Pyridoxal  (cytosol)
   Genes: WP_092124721.1

Carbon fixation
1. Ribulose-bisphosphate carboxylase (RBCh), EC 4.1.1.39
   O2 + D-Ribulose 1,5-bisphosphate → 2-Phosphoglycolate + 3-Phospho-D-glycerate + 2 H+  (cytosol)
   Genes: WP_092125323.1 and WP_092125324.1

Glycogen and sucrose metabolism
1. Sucrose phosphate synthase (SPS), EC 2.4.1.14
   D-Fructose 6-phosphate + UDPglucose → H+ + Sucrose 6-phosphate + UDP  (cytosol)
   Genes: WP_092116690.1
2. Sucrose-phosphate phosphatase (SPP), EC 3.1.3.24
   H2O + Sucrose 6-phosphate → Phosphate + Sucrose  (cytosol)

Alanine, aspartate and glutamate metabolism
1. Serine-pyruvate aminotransferase (SPTc), EC 2.6.1.51
   Pyruvate + L-Serine ⇌ L-Alanine + Hydroxypyruvate  (cytosol)
   Genes: WP_092121828.1 or WP_092125843.1

Oxidoreduction of electron transfer metabolites
1. Succinyl-coA reductase (NADPH) (SSCOARy), EC 1.2.1.76
   H+ + NADPH + Succinyl-CoA ⇌ CoA + NADP+ + Succinic semialdehyde  (cytosol)
   Genes: WP_092120617.1

SUCC transport
1. Succinate transport via ABC system (SUCCabc)
   ATP [cytosol] + H2O [cytosol] + Succinate [extracellular space] → ADP [cytosol] + H+ [cytosol] + Phosphate [cytosol] + Succinate [cytosol]
   Genes: WP_092126044.1

Lipopolysaccharide biosynthesis
1. DTDP-4-dehydrorhamnose reductase (TDPDRRr), EC 1.1.1.133
   DTDP-L-rhamnose + NADP+ ⇌ DTDP-4-dehydro-6-deoxy-L-mannose + H+ + NADPH  (cytosol)

Cofactor and Prosthetic Group Metabolism
1. Hydrogen peroxide reductase (thioredoxin) (THIORDXi), EC 1.11.1.16
   Hydrogen peroxide + Reduced thioredoxin → 2 H2O + Oxidized thioredoxin  (cytosol)
   Genes: (WP_016847387.1 and WP_092125595.1) or (WP_092118077.1 and WP_092125595.1) or (WP_092118229.1 and WP_092125595.1)

ATP-driven transport
1. L-threonine transport via ABC system (THRabc)
   ATP [cytosol] + H2O [cytosol] + L-Threonine [extracellular space] → ADP [cytosol] + H+ [cytosol] + Phosphate [cytosol] + L-Threonine [cytosol]
   Genes: (WP_092115272.1 and WP_092115273.1 and WP_092115274.1 and WP_092115810.1 and WP_092125775.1) or (WP_092116278.1 and WP_092116280.1 and WP_092119687.1 and WP_092124379.1 and WP_092126905.1)

Tryptophan metabolism
1. Tryptophan transaminase (TRPTA), EC 2.6.1.27
   2-Oxoglutarate + L-Tryptophan ⇌ L-Glutamate + Indolepyruvate  (cytosol)
   Genes: WP_092114959.1 or WP_092115206.1 or WP_092124711.1

UREA CYCLE
1. Urease (UREA), EC 3.5.1.5
   2 H+ + H2O + Urea → CO2 + 2 Ammonium  (cytosol)
   Genes: (WP_038387566.1 and WP_063695274.1 and WP_092118994.1) or (WP_038387566.1 and WP_063695274.1 and WP_092118982.1 and WP_092118985.1 and WP_092118988.1 and WP_092118994.1 and WP_092118997.1)

Transport, ABC system
1. Urea transport via ABC system (periplasm) (UREAabcpp)
   ATP [cytosol] + H2O [cytosol] + Urea [periplasm] → ADP [cytosol] + H+ [cytosol] + Phosphate [cytosol] + Urea [cytosol]
   Genes: WP_028331438.1 and WP_050405363.1 and WP_092125012.1 and WP_092125364.1 and WP_092125394.1